One subsystem of Path2Models BMID000000141115, a genome-scale metabolic model of Brugia malayi: 11 reactions and 2 genes.
The model assigns no subsystems; reactions are grouped by the KEGG pathway of their KEGG reaction, so a group may be only a fragment of its pathway. Arrows are two-way because the pipeline did not curate directions.

1. Pyridoxamine-5'-phosphate:oxygen oxidoreductase (deaminating), EC 1.4.3.5
   H2O + pyridoxamine 5'-phosphate(1-) + dioxygen <-> NH4(+) + pyridoxal 5'-phosphate + hydrogen peroxide  (intracellular)
   Genes: Bm4511 [Bm1_26535]

2. Pyridoxamine:oxygen oxidoreductase (deaminating), EC 1.4.3.5
   H2O + dioxygen + pyridoxaminium(1+) <-> NH4(+) + hydrogen peroxide + pyridoxal  (intracellular)
   Genes: Bm4511 [Bm1_26535]

3. ATP:pyridoxal 5'-phosphotransferase, EC 2.7.1.35
   H(+) + pyridoxal 5'-phosphate + ADP <-> ATP + pyridoxal  (intracellular)
   Genes: Bma-pdxk-1 [Bm1_07835]

4. Pyridoxine:oxygen oxidoreductase (deaminating), EC 1.1.3.12, 1.4.3.5
   dioxygen + pyridoxine <-> hydrogen peroxide + pyridoxal  (intracellular)
   Genes: Bm4511 [Bm1_26535]

5. Pyridoxine:NADP+ 4-oxidoreductase, EC 1.1.1.65
   H(+) + pyridoxal + NADPH <-> pyridoxine + NADP(+)  (intracellular)
   Genes: Bm4511 [Bm1_26535]

6. ATP:pyridoxine 5'-phosphotransferase, EC 2.7.1.-, 2.7.1.35
   H(+) + pyridoxine 5'-phosphate(2-) + ADP <-> ATP + pyridoxine  (intracellular)
   Genes: Bma-pdxk-1 [Bm1_07835]

7. pyridoxine-5'-phosphate phosphohydrolase, EC 3.1.3.74
   H2O + pyridoxine 5'-phosphate(2-) <-> pyridoxine + phosphate  (intracellular)
   Genes: Bma-pdxk-1 [Bm1_07835]

8. pyridoxal-5'-phosphate phosphohydrolase, EC 3.1.3.74
   pyridoxal + phosphate <-> pyridoxal 5'-phosphate + H2O  (intracellular)
   Genes: Bma-pdxk-1 [Bm1_07835]

9. Pyridoxine 5-phosphate:oxygen oxidoreductase, EC 1.4.3.5
   dioxygen + pyridoxine 5'-phosphate(2-) <-> pyridoxal 5'-phosphate + hydrogen peroxide  (intracellular)
   Genes: Bm4511 [Bm1_26535]

10. ATP:pyridoxal 5'-phosphotransferase, EC 2.7.1.35
   H(+) + pyridoxamine 5'-phosphate(1-) + ADP <-> ATP + pyridoxaminium(1+)  (intracellular)
   Genes: Bma-pdxk-1 [Bm1_07835]

11. pyridoxamine-5'-phosphate phosphohydrolase, EC 3.1.3.74
   H2O + pyridoxamine 5'-phosphate(1-) <-> pyridoxaminium(1+) + phosphate  (intracellular)
   Genes: Bma-pdxk-1 [Bm1_07835]

Genes: Bm4511, Bma-pdxk-1

Subsystem: Vitamin B6 metabolism